1-deoxy-D-xylulose 5-phosphate biosynthesis in Aeromicrobium choanae

Class: Metabolic intermediate biosynthesis. Proteins placed by automatic annotation (unreviewed entries).

Sub-pathway: 1-deoxy-D-xylulose 5-phosphate from D-glyceraldehyde 3-phosphate and pyruvate
Step 1 of 1: 1-deoxy-D-xylulose-5-phosphate synthase (EC 2.2.1.7). Genes: dxs (SAMN06295964_0080, A0A1T4YNR8)
  D-glyceraldehyde 3-phosphate + pyruvate + H(+) = 1-deoxy-D-xylulose 5-phosphate + CO2 [RHEA:12605]
